Glycolysis in Secundilactobacillus paracollinoides

Class: Carbohydrate degradation. Proteins placed by automatic annotation (unreviewed entries).

Sub-pathway: D-glyceraldehyde 3-phosphate and glycerone phosphate from D-glucose
Step 2 of 4: glucose-6-phosphate isomerase (EC 5.3.1.9). Genes: pgi (AYR63_10755, A0A1B2IZV7)
  alpha-D-glucose 6-phosphate = beta-D-fructose 6-phosphate [RHEA:11816]

Sub-pathway: D-glyceraldehyde 3-phosphate from glycerone phosphate
Step 1 of 1: triose-phosphate isomerase (EC 5.3.1.1). Genes: tpiA (AYR63_10470, A0A1B2IZU9)
  D-glyceraldehyde 3-phosphate = dihydroxyacetone phosphate [RHEA:18585]

Sub-pathway: pyruvate from D-glyceraldehyde 3-phosphate
Step 2 of 5: phosphoglycerate kinase (EC 2.7.2.3). Genes: pgk (AYR63_10465, A0A1B2IZR1)
  (2R)-3-phosphoglycerate + ATP = (2R)-3-phospho-glyceroyl phosphate + ADP [RHEA:14801]
Step 3 of 5: phosphoglycerate mutase (2,3-diphosphoglycerate-dependent) (EC 5.4.2.11); phosphoglycerate mutase (2,3-diphosphoglycerate-independent) (EC 5.4.2.12). Genes: gpmA (AYR63_01570, A0A1B2IV67), gpmA (AYR63_09995, A0A1B2IZF3)
  (2R)-2-phosphoglycerate = (2R)-3-phosphoglycerate [RHEA:15901]
Step 4 of 5: phosphopyruvate hydratase (EC 4.2.1.11). Genes: eno (AYR63_05765, A0A1B2IXD8), eno (AYR63_10475, A0A1B2IZU0), eno (AYR63_15885, A0A1B2J2U2)
  (2R)-2-phosphoglycerate = phosphoenolpyruvate + H2O [RHEA:10164]
Step 5 of 5: pyruvate kinase (EC 2.7.1.40). Genes: AYR63_12750 (A0A1B2J0Z2)
  pyruvate + ATP = phosphoenolpyruvate + ADP + H(+) [RHEA:18157]
